# Cell cycle organisation > cell cycle control > regulation > key regulator (RBR)

Organism: Oryza brachyantha
Source: MapMan bin assignment (PLAZA 5.0)

Genes assigned to this bin (3):
- LOC102714315 (retinoblastoma-related protein 1)
- OB08G20370
- LOC102707627 (retinoblastoma-related protein 2)

Identifier: 13.1.2.2
Parent bin: Cell cycle organisation > cell cycle control > regulation
